Methylglyoxal degradation in Rhizobium etli CFN 42

Class: Secondary metabolite metabolism. Proteins placed by automatic annotation (unreviewed entries).

Other members. Genes: gloA (RHE_CH01884, Q2K914)
